L-lysine biosynthesis via DAP pathway in Cronobacter sakazakii ATCC BAA-894

Class: Amino-acid biosynthesis. Proteins placed by automatic annotation (unreviewed entries).

Sub-pathway: (S)-tetrahydrodipicolinate from L-aspartate
Step 1 of 4: aspartate kinase (EC 2.7.2.4). Genes: ESA_00067 (A7MPC0)
  L-aspartate + ATP = 4-phospho-L-aspartate + ADP [RHEA:23776]
Step 1 of 4: aspartate kinase (EC 2.7.2.4); homoserine dehydrogenase (EC 1.1.1.3). Genes: ESA_03335 (A7MIJ8), ESA_03821 (A7MNG6)
  L-aspartate + ATP = 4-phospho-L-aspartate + ADP [RHEA:23776]
  L-homoserine + NADP(+) = L-aspartate 4-semialdehyde + NADPH + H(+) [RHEA:15761]
  L-homoserine + NAD(+) = L-aspartate 4-semialdehyde + NADH + H(+) [RHEA:15757]
Step 2 of 4: aspartate-semialdehyde dehydrogenase (EC 1.2.1.11). Genes: asd (ESA_04308, A7MGF0)
  L-aspartate 4-semialdehyde + phosphate + NADP(+) = 4-phospho-L-aspartate + NADPH + H(+) [RHEA:24284]

Sub-pathway: L-lysine from DL-2,6-diaminopimelate
Step 1 of 1: diaminopimelate decarboxylase (EC 4.1.1.20). Genes: lysA (ESA_00463, A7MR54)
  meso-2,6-diaminopimelate + H(+) = L-lysine + CO2 [RHEA:15101]

Sub-pathway: LL-2,6-diaminopimelate from (S)-tetrahydrodipicolinate (succinylase route)
Step 2 of 3: succinyldiaminopimelate transaminase (EC 2.6.1.17); acetylornithine transaminase (EC 2.6.1.11). Genes: argD (ESA_04374, A7ME32), argD (ESA_02157, A7MNW0)
  N-succinyl-(2S,6S)-2,6-diaminopimelate + 2-oxoglutarate = (S)-2-succinylamino-6-oxoheptanedioate + L-glutamate [RHEA:11960]
  N(2)-acetyl-L-ornithine + 2-oxoglutarate = N-acetyl-L-glutamate 5-semialdehyde + L-glutamate [RHEA:18049]
